Organism: Pyramidobacter porci. Proteins placed by automatic annotation (unreviewed entries).

Sub-pathway: prephenate from chorismate
Step 1 of 1: chorismate mutase (EC 5.4.99.5); prephenate dehydratase (EC 4.2.1.51). Genes: FYJ74_11130 (A0A6L5YG10)
  chorismate = prephenate [RHEA:13897]
  prephenate + H(+) = 3-phenylpyruvate + CO2 + H2O [RHEA:21648]

Pathway: prephenate biosynthesis (metabolic intermediate biosynthesis) in Pyramidobacter porci.
